Organism: Gossypium raimondii

Inferred computationally, by protein orthology, from the curated rice pathway; names of forms and residue numbers follow that pathway's proteins.

Steps, following the curated links (steps without a link are placed after those that make their inputs):

Reaction 1: L-Glu converts to NAcGlu
L-Glu + Ac-CoA -> NAcGlu + CoA-SH
Takes place in: plastid stroma
Catalysed by: Homologues of Aminoacid-N-acetyltransferase, L-glutamate N-acetyltransferase activity, acting on acetyl-CoA as donor (EC 2.3.1.1)
Where:
  L-Glu = L-glutamate(1-)
  Ac-CoA = acetyl-CoA(4-)
  NAcGlu = N-acetyl-L-glutamic acid
  CoA-SH = coenzyme A(4-)
  Homologues of Aminoacid-N-acetyltransferase = any of LOC105804044, LOC105777304, LOC105787683
Next: step 2

Reaction 2: Conversion of NAcGlu to N-acetylglutamyl phosphate
NAcGlu + ATP -> N-acetylglutamyl-phosphate + ADP
Takes place in: plastid stroma
Catalysed by: LOC105782912, acetylglutamate kinase activity (EC 2.7.2.8)
Where:
  N-acetylglutamyl-phosphate = N-acetyl-L-gamma-glutamyl phosphate
Next: step 3

Reaction 3: Conversion of N-acetylglutamyl phosphate to N-acetyl-L-glutamate-5-semialdehyde
N-acetylglutamyl-phosphate + NADPH -> N-acetyl-L-glutamate 5-semialdehyde + NADP+ + Pi
Takes place in: plastid stroma
Catalysed by: LOC105783987, N-acetyl-gamma-glutamyl-phosphate reductase (NADP+) activity (EC 1.2.1.38)
Where:
  N-acetyl-L-glutamate 5-semialdehyde = 2-acetamido-5-oxopentanoic acid
Next: step 4

Reaction 4: Conversion of L-Glu to N-acetyl-L-ornithine
L-Glu + N-acetyl-L-glutamate 5-semialdehyde -> N-acetyl-L-ornithine + 2OG
Takes place in: plastid stroma
Catalysed by: Homologues of acetylornithine transaminase, aspartate-semialdehyde dehydrogenase (NADP+) activity (EC 1.2.1.11)
Where:
  N-acetyl-L-ornithine = N(2)-acetyl-L-ornithine
  2OG = 2-oxoglutarate(2-)
  Homologues of acetylornithine transaminase = any of LOC105799173, B456_N027900
Next: step 5
Leads on, in another pathway, to: Synthesis of L-Ornithine catalyzed by deacetylase

Reaction 5: Synthesis of L-Ornithine catalyzed by acetyltransferase
N-acetyl-L-ornithine + L-Glu -> L-Orn + NAcGlu
Takes place in: plastid stroma
Catalysed by: LOC105799872, L-glutamate N-acetyltransferase activity, acting on acetyl-L-ornithine as donor (EC 2.3.1.35)
Where:
  L-Orn = L-ornithinium(1+)

Reaction 6: Conversion of L-citrulline to L-argininosuccinate
L-Asp + L-Cit + ATP -> N-(L-Arginino)succinate + PPi + adenosine 5'-monophosphate
Takes place in: plastid stroma
Catalysed by: LOC105786355, argininosuccinate synthase activity (EC 6.3.4.5)
Where:
  L-Asp = L-aspartate(1-)
  L-Cit = L-citrulline zwitterion
  N-(L-Arginino)succinate = (N(omega)-L-arginino)succinate(1-)

Genes (9): B456_N027900, LOC105777304, LOC105782912, LOC105783987, LOC105786355, LOC105787683, LOC105799173, LOC105799872, LOC105804044

These steps make up the pathway: Arginine biosynthesis II (acetyl cycle)
Plant Reactome R-GRA-1119622; GO: obsolete L-arginine biosynthetic process via ornithine (GO:0042450)

Part of: Amino acid biosynthesis